Transport, Inner Membrane in Mycobacterium bacteremicum DSM 45578
Subsystem of EMBL GEMs Mycobacterium bacteremicum DSM 45578, a genome-scale metabolic model of Mycobacterium bacteremicum DSM 45578. It holds 102 reactions and 65 genes.
The model file names no subsystems; reactions are grouped by the subsystem or pathway that their identifiers have in BiGG, VMH, KEGG or MetaCyc, so a group may be only a fragment of its pathway.

1. 2-Acyl-sn-glycero-3-phosphatidate (n-C14:0) transporter via facilitated diffusion (periplasm)
   2-tetradecanoyl-sn-glycerol 3-phosphate [periplasm] → 2-tetradecanoyl-sn-glycerol 3-phosphate [cytosol]

2. 2-Acyl-sn-glycero-3-phosphatidate (n-C14:1) transporter via facilitated diffusion (periplasm)
   2-tetradec-7-enoyl-sn-glycerol 3-phosphate [periplasm] → 2-tetradec-7-enoyl-sn-glycerol 3-phosphate [cytosol]

3. 2-Acyl-sn-glycero-3-phosphatidate (n-C16:1) transporter via facilitated diffusion (periplasm)
   2-hexadec-9-enoyl-sn-glycerol 3-phosphate [periplasm] → 2-hexadec-9-enoyl-sn-glycerol 3-phosphate [cytosol]

4. 2-Acyl-sn-glycero-3-phosphatidate (n-C18:0) transporter via facilitated diffusion (periplasm)
   2-octadecanoyl-sn-glycerol 3-phosphate [periplasm] → 2-octadecanoyl-sn-glycerol 3-phosphate [cytosol]

5. 2-Acyl-sn-glycero-3-phosphatidate (n-C18:1) transporter via facilitated diffusion (periplasm)
   2-octadec-11-enoyl-sn-glycerol 3-phosphate [periplasm] → 2-octadec-11-enoyl-sn-glycerol 3-phosphate [cytosol]

6. 2-Acyl-sn-glycero-3-phosphoethanolamine (n-C12:0) transporter via facilitated diffusion (periplasm)
   2-Acyl-sn-glycero-3-phosphoethanolamine (n-C12:0) [periplasm] → 2-Acyl-sn-glycero-3-phosphoethanolamine (n-C12:0) [cytosol]

7. 2-Acyl-sn-glycero-3-phosphoethanolamine (n-C14:0) transporter via facilitated diffusion (periplasm)
   2-Acyl-sn-glycero-3-phosphoethanolamine (n-C14:0) [periplasm] → 2-Acyl-sn-glycero-3-phosphoethanolamine (n-C14:0) [cytosol]

8. 2-Acyl-sn-glycero-3-phosphoethanolamine (n-C14:1) transporter via facilitated diffusion (periplasm)
   2-Acyl-sn-glycero-3-phosphoethanolamine (n-C14:1) [periplasm] → 2-Acyl-sn-glycero-3-phosphoethanolamine (n-C14:1) [cytosol]

9. 2-Acyl-sn-glycero-3-phosphoethanolamine (n-C16:0) transporter via facilitated diffusion (periplasm)
   2-Acyl-sn-glycero-3-phosphoethanolamine (n-C16:0) [periplasm] → 2-Acyl-sn-glycero-3-phosphoethanolamine (n-C16:0) [cytosol]

10. 2-Acyl-sn-glycero-3-phosphoethanolamine (n-C16:1) transporter via facilitated diffusion (periplasm)
   2-Acyl-sn-glycero-3-phosphoethanolamine (n-C16:1) [periplasm] → 2-Acyl-sn-glycero-3-phosphoethanolamine (n-C16:1) [cytosol]

11. 2-Acyl-sn-glycero-3-phosphoethanolamine (n-C18:0) transporter via facilitated diffusion (periplasm)
   2-Acyl-sn-glycero-3-phosphoethanolamine (n-C18:0) [periplasm] → 2-Acyl-sn-glycero-3-phosphoethanolamine (n-C18:0) [cytosol]

12. 2-Acyl-sn-glycero-3-phosphoethanolamine (n-C18:1) transporter via facilitated diffusion (periplasm)
   2-Acyl-sn-glycero-3-phosphoethanolamine (n-C18:1) [periplasm] → 2-Acyl-sn-glycero-3-phosphoethanolamine (n-C18:1) [cytosol]

13. 2-Acyl-sn-glycero-3-phosphoglycerol (n-C12:0) transporter via facilitated diffusion (periplasm)
   2-Acyl-sn-glycero-3-phosphoglycerol (n-C12:0) [periplasm] → 2-Acyl-sn-glycero-3-phosphoglycerol (n-C12:0) [cytosol]

14. 2-Acyl-sn-glycero-3-phosphoglycerol (n-C14:0) transporter via facilitated diffusion (periplasm)
   2-Acyl-sn-glycero-3-phosphoglycerol (n-C14:0) [periplasm] → 2-Acyl-sn-glycero-3-phosphoglycerol (n-C14:0) [cytosol]

15. 2-Acyl-sn-glycero-3-phosphoglycerol (n-C14:1) transporter via facilitated diffusion (periplasm)
   2-Acyl-sn-glycero-3-phosphoglycerol (n-C14:1) [periplasm] → 2-Acyl-sn-glycero-3-phosphoglycerol (n-C14:1) [cytosol]

16. 2-Acyl-sn-glycero-3-phosphoglycerol (n-C16:0) transporter via facilitated diffusion (periplasm)
   2-Acyl-sn-glycero-3-phosphoglycerol (n-C16:0) [periplasm] → 2-Acyl-sn-glycero-3-phosphoglycerol (n-C16:0) [cytosol]

17. 2-Acyl-sn-glycero-3-phosphoglycerol (n-C16:1) transporter via facilitated diffusion (periplasm)
   2-Acyl-sn-glycero-3-phosphoglycerol (n-C16:1) [periplasm] → 2-Acyl-sn-glycero-3-phosphoglycerol (n-C16:1) [cytosol]

18. 2-Acyl-sn-glycero-3-phosphoglycerol (n-C18:0) transporter via facilitated diffusion (periplasm)
   2-Acyl-sn-glycero-3-phosphoglycerol (n-C18:0) [periplasm] → 2-Acyl-sn-glycero-3-phosphoglycerol (n-C18:0) [cytosol]

19. 2-Acyl-sn-glycero-3-phosphoglycerol (n-C18:1) transporter via facilitated diffusion (periplasm)
   2-Acyl-sn-glycero-3-phosphoglycerol (n-C18:1) [periplasm] → 2-Acyl-sn-glycero-3-phosphoglycerol (n-C18:1) [cytosol]

20. 4-hydroxybenzoaldehyde transport in via proton symport  (periplasm)
   H+ [periplasm] + 4-Hydroxybenzaldehyde [periplasm] → H+ [cytosol] + 4-Hydroxybenzaldehyde [cytosol]

21. 4 hydroxyphenylacetate transport in via proton symport periplasm
   H+ [periplasm] + 4-Hydroxyphenylacetate [periplasm] → H+ [cytosol] + 4-Hydroxyphenylacetate [cytosol]
   Genes: WP_083056100.1

22. Na+/Acetate symport (periplasm)
   Acetate [periplasm] + Sodium [periplasm] ⇌ Acetate [cytosol] + Sodium [cytosol]
   Genes: WP_083059964.1

23. 2-oxoglutarate reversible transport via symport (periplasm)
   2-Oxoglutarate [periplasm] + H+ [periplasm] ⇌ 2-Oxoglutarate [cytosol] + H+ [cytosol]
   Genes: WP_083059550.1

24. D-alanyl-D-alanine (DalaDala) transport via ABC system (periplasm)
   ATP [cytosol] + H2O [cytosol] + D-Alanyl-D-alanine [periplasm] → ADP [cytosol] + D-Alanyl-D-alanine [cytosol] + H+ [cytosol] + Phosphate [cytosol]
   Genes: (WP_083055894.1 and WP_083056541.1 and WP_083058164.1 and WP_083058166.1 and WP_083058582.1) or (WP_083056541.1 and WP_083058164.1 and WP_083058166.1 and WP_083058582.1 and WP_083058589.1) or (WP_083056541.1 and WP_083058164.1 and WP_083058166.1 and WP_083058582.1 and WP_083060120.1)

25. Allantoin transport in via proton symport (periplasm)
   Allantoin [periplasm] + H+ [periplasm] ⇌ Allantoin [cytosol] + H+ [cytosol]
   Genes: WP_083059349.1

26. L-aspartate transport in via proton symport (periplasm)
   L-Aspartate [periplasm] + H+ [periplasm] → L-Aspartate [cytosol] + H+ [cytosol]
   Genes: WP_083054475.1

27. Butanesulfonate transport via ABC system (periplasm)
   ATP [cytosol] + H2O [cytosol] + Butanesulfonate [periplasm] → ADP [cytosol] + Butanesulfonate [cytosol] + H+ [cytosol] + Phosphate [cytosol]
   Genes: (WP_083056187.1 and WP_083060315.1 and WP_083060316.1) or (WP_083059624.1 and WP_083061022.1 and WP_083061023.1) or (WP_083060215.1 and WP_083060315.1 and WP_083060316.1) or (WP_083060315.1 and WP_083060316.1 and WP_083060317.1) or (WP_083060918.1 and WP_083061021.1 and WP_083061022.1) or (WP_083061021.1 and WP_083061022.1 and WP_083061023.1)

28. Calcium transport via ABC system (periplasm), EC 3.6.3.8
   ATP [cytosol] + H2O [cytosol] + Calcium [periplasm] → ADP [cytosol] + Calcium [cytosol] + H+ [cytosol] + Phosphate [cytosol]
   Genes: WP_083058185.1

29. L-Cysteinylglycine (Cys-Gly) transport via ABC system (periplasm)
   ATP [cytosol] + H2O [cytosol] + Cys-Gly [periplasm] → ADP [cytosol] + Cys-Gly [cytosol] + H+ [cytosol] + Phosphate [cytosol]
   Genes: (WP_083055894.1 and WP_083056541.1 and WP_083058164.1 and WP_083058166.1 and WP_083058582.1) or (WP_083056541.1 and WP_083058164.1 and WP_083058166.1 and WP_083058582.1 and WP_083058589.1) or (WP_083056541.1 and WP_083058164.1 and WP_083058166.1 and WP_083058582.1 and WP_083060120.1)

30. D-carnitine outward transport (H+ antiport)
   D-Carnitine [periplasm] + H+ [periplasm] ⇌ D-Carnitine [cytosol] + H+ [cytosol]
   Genes: WP_083055673.1

31. L-carnitine outward transport (H+ antiport)
   L-Carnitine [periplasm] + H+ [periplasm] ⇌ L-Carnitine [cytosol] + H+ [cytosol]
   Genes: WP_083055673.1

32. Crotonobetaine transport via ABC system (periplasm)
   ATP [cytosol] + H2O [cytosol] + Crotonobetaine [periplasm] → ADP [cytosol] + Crotonobetaine [cytosol] + H+ [cytosol] + Phosphate [cytosol]

33. Cronobetaine outward transport (H+ antiport)
   Crotonobetaine [periplasm] + H+ [periplasm] ⇌ Crotonobetaine [cytosol] + H+ [cytosol]
   Genes: WP_083055673.1

34. Cyanate transport via proton symport (periplasm)
   Cyanate [periplasm] + H+ [periplasm] → Cyanate [cytosol] + H+ [cytosol]
   Genes: WP_083062349.1

35. D-alanine transport in via proton symport (periplasm)
   D-Alanine [periplasm] + H+ [periplasm] → D-Alanine [cytosol] + H+ [cytosol]
   Genes: WP_083058062.1

36. D-arabinose transport via proton antiport (periplasm)
   H+ [periplasm] + D Arabinose [cytosol] → H+ [cytosol] + D Arabinose [periplasm]
   Genes: WP_083058169.1 or WP_083062160.1

37. Ethanesulfonate transport via ABC system (periplasm)
   ATP [cytosol] + H2O [cytosol] + Ethanesulfonate [periplasm] → ADP [cytosol] + Ethanesulfonate [cytosol] + H+ [cytosol] + Phosphate [cytosol]
   Genes: (WP_083056187.1 and WP_083060315.1 and WP_083060316.1) or (WP_083060215.1 and WP_083060315.1 and WP_083060316.1) or (WP_083060217.1 and WP_083061022.1 and WP_083061023.1) or (WP_083060315.1 and WP_083060316.1 and WP_083060317.1)

38. Iron (III) transport via ABC system (GTP) (periplasm)
   GTP [cytosol] + H2O [cytosol] + Fe3+ [periplasm] → Fe3+ [cytosol] + GDP [cytosol] + H+ [cytosol] + Phosphate [cytosol]
   Genes: WP_083059756.1

39. Enterochelin transport2 via ABC system periplasm
   ATP [cytosol] + Enterochelin [cytosol] + H2O [cytosol] → ADP [cytosol] + H+ [cytosol] + Phosphate [cytosol] + Enterochelin [periplasm]
   Genes: WP_083058308.1

40. Enterochelin transport (secretion)
   Enterochelin [cytosol] + H+ [periplasm] → H+ [cytosol] + Enterochelin [periplasm]
   Genes: WP_083060109.1 or WP_083061281.1

41. D-gluconate transport via proton symport, reversible (periplasm)
   D-Gluconate [periplasm] + H+ [periplasm] ⇌ D-Gluconate [cytosol] + H+ [cytosol]
   Genes: WP_083054858.1

42. D-glucose transport in via proton symport (periplasm)
   D-Glucose [periplasm] + H+ [periplasm] → D-Glucose [cytosol] + H+ [cytosol]
   Genes: WP_083054743.1

43. D-glucuronate transport via proton symport, reversible (periplasm)
   D-Glucuronate [periplasm] + H+ [periplasm] ⇌ D-Glucuronate [cytosol] + H+ [cytosol]
   Genes: WP_083061267.1

44. L-glutamate transport via proton symport, reversible (periplasm)
   L-Glutamate [periplasm] + H+ [periplasm] ⇌ L-Glutamate [cytosol] + H+ [cytosol]
   Genes: WP_083054475.1

45. Glycine betaine transport via proton symport (periplasm)
   Glycine betaine [periplasm] + H+ [periplasm] → Glycine betaine [cytosol] + H+ [cytosol]
   Genes: WP_083055673.1

46. Glycolate transport via proton symport, reversible (periplasm)
   Glycolate [periplasm] + H+ [periplasm] ⇌ Glycolate [cytosol] + H+ [cytosol]

47. Glycolate transport via sodium symport (periplasm)
   Glycolate [periplasm] + Sodium [periplasm] → Glycolate [cytosol] + Sodium [cytosol]
   Genes: WP_083059964.1

48. H2O transport via diffusion (periplasm)
   H2O [periplasm] ⇌ H2O [cytosol]
   Genes: none (spontaneous)

49. Hexanoate transport via proton symport, reversible (periplasm)
   H+ [periplasm] + Hexanoate (n-C6:0) [periplasm] ⇌ H+ [cytosol] + Hexanoate (n-C6:0) [cytosol]

50. L-histidine transport via ABC system (periplasm), EC 3.6.3.21
   ATP [cytosol] + H2O [cytosol] + L-Histidine [periplasm] → ADP [cytosol] + H+ [cytosol] + L-Histidine [cytosol] + Phosphate [cytosol]
   Genes: WP_083061405.1 and WP_083061998.1

51. Isethionate transport via ABC system (periplasm)
   ATP [cytosol] + H2O [cytosol] + Isethionic acid [periplasm] → ADP [cytosol] + H+ [cytosol] + Isethionic acid [cytosol] + Phosphate [cytosol]
   Genes: (WP_083056187.1 and WP_083060315.1 and WP_083060316.1) or (WP_083059624.1 and WP_083061022.1 and WP_083061023.1) or (WP_083060215.1 and WP_083060315.1 and WP_083060316.1) or (WP_083060217.1 and WP_083061022.1 and WP_083061023.1) or (WP_083060315.1 and WP_083060316.1 and WP_083060317.1) or (WP_083060918.1 and WP_083061021.1 and WP_083061022.1) or (WP_083061021.1 and WP_083061022.1 and WP_083061023.1)

52. Manganese (Mn+2) transport in via proton symport (periplasm)
   H+ [periplasm] + Mn2+ [periplasm] → H+ [cytosol] + Mn2+ [cytosol]
   Genes: WP_083056279.1 and WP_083056281.1 and WP_083056283.1

53. Methanesulfonate transport via ABC system (periplasm)
   ATP [cytosol] + H2O [cytosol] + Methanesulfonate [periplasm] → ADP [cytosol] + H+ [cytosol] + Methanesulfonate [cytosol] + Phosphate [cytosol]
   Genes: (WP_083056187.1 and WP_083060315.1 and WP_083060316.1) or (WP_083060215.1 and WP_083060315.1 and WP_083060316.1) or (WP_083060217.1 and WP_083061022.1 and WP_083061023.1) or (WP_083060315.1 and WP_083060316.1 and WP_083060317.1)

54. Ammonium transport out via K+ antiport (periplasm)
   Potassium [cytosol] + Ammonium [periplasm] → Ammonium [cytosol] + Potassium [periplasm]
   Genes: WP_083057634.1

55. Phosphatidate transport via ABC system (n-C12:0, periplasm)
   ATP [cytosol] + H2O [cytosol] + 1,2-didodecanoyl-sn-glycerol 3-phosphate [cytosol] → ADP [cytosol] + H+ [cytosol] + Phosphate [cytosol] + 1,2-didodecanoyl-sn-glycerol 3-phosphate [periplasm]
   Genes: WP_083058210.1 or WP_083060432.1

56. Phosphatidate transport via ABC system (n-C14:0, periplasm)
   ATP [cytosol] + H2O [cytosol] + 1,2-ditetradecanoyl-sn-glycerol 3-phosphate [cytosol] → ADP [cytosol] + H+ [cytosol] + Phosphate [cytosol] + 1,2-ditetradecanoyl-sn-glycerol 3-phosphate [periplasm]
   Genes: WP_083058210.1 or WP_083060432.1

57. Phosphatidate transport via ABC system (n-C14:1, periplasm)
   ATP [cytosol] + H2O [cytosol] + 1,2-ditetradec-7-enoyl-sn-glycerol 3-phosphate [cytosol] → ADP [cytosol] + H+ [cytosol] + Phosphate [cytosol] + 1,2-ditetradec-7-enoyl-sn-glycerol 3-phosphate [periplasm]
   Genes: WP_083058210.1 or WP_083060432.1

58. Phosphatidate transport via ABC system (n-C16:1, periplasm)
   ATP [cytosol] + H2O [cytosol] + 1,2-dihexadec-9-enoyl-sn-glycerol 3-phosphate [cytosol] → ADP [cytosol] + H+ [cytosol] + Phosphate [cytosol] + 1,2-dihexadec-9-enoyl-sn-glycerol 3-phosphate [periplasm]
   Genes: WP_083058210.1 or WP_083060432.1

59. Phosphatidate transport via ABC system (n-C18:0, periplasm)
   ATP [cytosol] + H2O [cytosol] + 1,2-dioctadecanoyl-sn-glycerol 3-phosphate [cytosol] → ADP [cytosol] + H+ [cytosol] + Phosphate [cytosol] + 1,2-dioctadecanoyl-sn-glycerol 3-phosphate [periplasm]
   Genes: WP_083058210.1 or WP_083060432.1

60. Phosphatidate transport via ABC system (n-C18:1, periplasm)
   ATP [cytosol] + H2O [cytosol] + 1,2-dioctadec-11-enoyl-sn-glycerol 3-phosphate [cytosol] → ADP [cytosol] + H+ [cytosol] + Phosphate [cytosol] + 1,2-dioctadec-11-enoyl-sn-glycerol 3-phosphate [periplasm]
   Genes: WP_083058210.1 or WP_083060432.1

61. Phosphatidylethanolamine transport via ABC system (n-C12:0, periplasm)
   ATP [cytosol] + H2O [cytosol] + Phosphatidylethanolamine (didodecanoyl, n-C12:0) [cytosol] → ADP [cytosol] + H+ [cytosol] + Phosphate [cytosol] + Phosphatidylethanolamine (didodecanoyl, n-C12:0) [periplasm]
   Genes: WP_083058210.1 or WP_083060432.1

62. Phosphatidylethanolamine transport via ABC system (n-C14:0, periplasm)
   ATP [cytosol] + H2O [cytosol] + Phosphatidylethanolamine (ditetradecanoyl, n-C14:0) [cytosol] → ADP [cytosol] + H+ [cytosol] + Phosphate [cytosol] + Phosphatidylethanolamine (ditetradecanoyl, n-C14:0) [periplasm]
   Genes: WP_083058210.1 or WP_083060432.1

63. Phosphatidylethanolamine transport via ABC system (n-C14:1, periplasm)
   ATP [cytosol] + H2O [cytosol] + Phosphatidylethanolamine (ditetradec-7-enoyl, n-C14:1) [cytosol] → ADP [cytosol] + H+ [cytosol] + Phosphate [cytosol] + Phosphatidylethanolamine (ditetradec-7-enoyl, n-C14:1) [periplasm]
   Genes: WP_083058210.1 or WP_083060432.1

64. Phosphatidylethanolamine transport via ABC system (n-C16:0, periplasm)
   ATP [cytosol] + H2O [cytosol] + Phosphatidylethanolamine (dihexadecanoyl, n-C16:0) [cytosol] → ADP [cytosol] + H+ [cytosol] + Phosphate [cytosol] + Phosphatidylethanolamine (dihexadecanoyl, n-C16:0) [periplasm]
   Genes: WP_083058210.1 or WP_083060432.1

65. Phosphatidylethanolamine transport via ABC system (n-C16:1, periplasm)
   ATP [cytosol] + H2O [cytosol] + Phosphatidylethanolamine (dihexadec-9enoyl, n-C16:1) [cytosol] → ADP [cytosol] + H+ [cytosol] + Phosphate [cytosol] + Phosphatidylethanolamine (dihexadec-9enoyl, n-C16:1) [periplasm]
   Genes: WP_083058210.1 or WP_083060432.1

66. Phosphatidylethanolamine transport via ABC system (n-C18:0, periplasm)
   ATP [cytosol] + H2O [cytosol] + Phosphatidylethanolamine (dioctadecanoyl, n-C18:0) [cytosol] → ADP [cytosol] + H+ [cytosol] + Phosphate [cytosol] + Phosphatidylethanolamine (dioctadecanoyl, n-C18:0) [periplasm]
   Genes: WP_083058210.1 or WP_083060432.1

67. Phosphatidylethanolamine transport via ABC system (n-C18:1, periplasm)
   ATP [cytosol] + H2O [cytosol] + Phosphatidylethanolamine (dioctadec-11-enoyl, n-C18:1) [cytosol] → ADP [cytosol] + H+ [cytosol] + Phosphate [cytosol] + Phosphatidylethanolamine (dioctadec-11-enoyl, n-C18:1) [periplasm]
   Genes: WP_083058210.1 or WP_083060432.1

68. Phosphatidylglycerol transport via ABC system (n-C12:0, periplasm)
   ATP [cytosol] + H2O [cytosol] + Phosphatidylglycerol (didodecanoyl, n-C12:0) [cytosol] → ADP [cytosol] + H+ [cytosol] + Phosphate [cytosol] + Phosphatidylglycerol (didodecanoyl, n-C12:0) [periplasm]
   Genes: WP_083058210.1 or WP_083060432.1

69. Phosphatidylglycerol transport via ABC system (n-C14:0, periplasm)
   ATP [cytosol] + H2O [cytosol] + Phosphatidylglycerol (ditetradecanoyl, n-C14:0) [cytosol] → ADP [cytosol] + H+ [cytosol] + Phosphate [cytosol] + Phosphatidylglycerol (ditetradecanoyl, n-C14:0) [periplasm]
   Genes: WP_083058210.1 or WP_083060432.1

70. Phosphatidylglycerol transport via ABC system (n-C14:1, periplasm)
   ATP [cytosol] + H2O [cytosol] + Phosphatidylglycerol (ditetradec-7-enoyl, n-C14:1) [cytosol] → ADP [cytosol] + H+ [cytosol] + Phosphate [cytosol] + Phosphatidylglycerol (ditetradec-7-enoyl, n-C14:1) [periplasm]
   Genes: WP_083058210.1 or WP_083060432.1

71. Phosphatidylglycerol transport via ABC system (n-C16:0, periplasm)
   ATP [cytosol] + H2O [cytosol] + Phosphatidylglycerol (dihexadecanoyl, n-C16:0) [cytosol] → ADP [cytosol] + H+ [cytosol] + Phosphate [cytosol] + Phosphatidylglycerol (dihexadecanoyl, n-C16:0) [periplasm]
   Genes: WP_083058210.1 or WP_083060432.1

72. Phosphatidylglycerol transport via ABC system (n-C16:1, periplasm)
   ATP [cytosol] + H2O [cytosol] + Phosphatidylglycerol (dihexadec-9-enoyl, n-C16:1) [cytosol] → ADP [cytosol] + H+ [cytosol] + Phosphate [cytosol] + Phosphatidylglycerol (dihexadec-9-enoyl, n-C16:1) [periplasm]
   Genes: WP_083058210.1 or WP_083060432.1

73. Phosphatidylglycerol transport via ABC system (n-C18:0, periplasm)
   ATP [cytosol] + H2O [cytosol] + Phosphatidylglycerol (dioctadecanoyl, n-C18:0) [cytosol] → ADP [cytosol] + H+ [cytosol] + Phosphate [cytosol] + Phosphatidylglycerol (dioctadecanoyl, n-C18:0) [periplasm]
   Genes: WP_083058210.1 or WP_083060432.1

74. Phosphatidylglycerol transport via ABC system (n-C18:1, periplasm)
   ATP [cytosol] + H2O [cytosol] + Phosphatidylglycerol (dioctadec-11-enoyl, n-C18:1) [cytosol] → ADP [cytosol] + H+ [cytosol] + Phosphate [cytosol] + Phosphatidylglycerol (dioctadec-11-enoyl, n-C18:1) [periplasm]
   Genes: WP_083058210.1 or WP_083060432.1

75. Protoheme transport via ABC system (periplasm), EC 3.6.3.41
   ATP [cytosol] + H2O [cytosol] + Protoheme [cytosol] → ADP [cytosol] + H+ [cytosol] + Phosphate [cytosol] + Protoheme [periplasm]

76. L-Prolinylglycine (Pro-Gly) transport via ABC system (periplasm)
   ATP [cytosol] + H2O [cytosol] + L-Prolinylglycine [periplasm] → ADP [cytosol] + H+ [cytosol] + Phosphate [cytosol] + L-Prolinylglycine [cytosol]
   Genes: (WP_083055894.1 and WP_083056541.1 and WP_083058164.1 and WP_083058166.1 and WP_083058582.1) or (WP_083056541.1 and WP_083058164.1 and WP_083058166.1 and WP_083058582.1 and WP_083058589.1) or (WP_083056541.1 and WP_083058164.1 and WP_083058166.1 and WP_083058582.1 and WP_083060120.1)

77. L-proline reversible transport via proton symport (periplasm)
   H+ [periplasm] + L-Proline [periplasm] ⇌ H+ [cytosol] + L-Proline [cytosol]
   Genes: WP_083055673.1

78. Putrescine transport via ABC system (periplasm), EC 3.6.3.31
   ATP [cytosol] + H2O [cytosol] + Putrescine [periplasm] → ADP [cytosol] + H+ [cytosol] + Phosphate [cytosol] + Putrescine [cytosol]
   Genes: WP_083054922.1 or (WP_083054916.1 and WP_083054918.1 and WP_083054922.1 and WP_083058827.1)

79. Putrescine transport in via proton symport
   H+ [periplasm] + Putrescine [periplasm] → H+ [cytosol] + Putrescine [cytosol]
   Genes: WP_083058144.1

80. D-ribose transport via ABC system (periplasm), EC 3.6.3.17
   ATP [cytosol] + H2O [cytosol] + D-Ribose [periplasm] → ADP [cytosol] + H+ [cytosol] + Phosphate [cytosol] + D-Ribose [cytosol]
   Genes: WP_083059642.1

81. Salmochelin S4 transport via ABC system periplasm
   ATP [cytosol] + H2O [cytosol] + Salmochelin-S4 [cytosol] → ADP [cytosol] + H+ [cytosol] + Phosphate [cytosol] + Salmochelin-S4 [periplasm]
   Genes: WP_083058308.1

82. Shikimate transport in via proton symport (periplasm)
   H+ [periplasm] + Shikimate [periplasm] → H+ [cytosol] + Shikimate [cytosol]
   Genes: WP_083058450.1

83. Spermidine transport out via proton antiport (periplasm)
   Spermidine [cytosol] + H+ [periplasm] → H+ [cytosol] + Spermidine [periplasm]
   Genes: WP_083060722.1 and WP_083060753.1

84. Sulfoacetate transport via ABC system (periplasm)
   ATP [cytosol] + H2O [cytosol] + Sulfoacetate [periplasm] → ADP [cytosol] + H+ [cytosol] + Phosphate [cytosol] + Sulfoacetate [cytosol]
   Genes: (WP_083056187.1 and WP_083060315.1 and WP_083060316.1) or (WP_083060215.1 and WP_083060315.1 and WP_083060316.1) or (WP_083060315.1 and WP_083060316.1 and WP_083060317.1)

85. L-threonine efflux transport via proton antiport (periplasm)
   L-Threonine [cytosol] + H+ [periplasm] → H+ [cytosol] + L-Threonine [periplasm]
   Genes: WP_083054913.1 or WP_083061029.1

86. L-tyrosine reversible transport via proton symport (periplasm)
   H+ [periplasm] + L-Tyrosine [periplasm] ⇌ H+ [cytosol] + L-Tyrosine [cytosol]
   Genes: WP_083055380.1

87. Uracil transport in via proton symport (periplasm)
   H+ [periplasm] + Uracil [periplasm] → H+ [cytosol] + Uracil [cytosol]
   Genes: WP_083060278.1

88. L-xylulose transport in via proton symport (periplasm)
   H+ [periplasm] + L-Xylulose [periplasm] → H+ [cytosol] + L-Xylulose [cytosol]
   Genes: WP_083060701.1 and WP_083060702.1 and WP_083060749.1

89. L-arabinose transport via proton symport (periplasm)
   L-Arabinose [periplasm] + H+ [periplasm] ⇌ L-Arabinose [cytosol] + H+ [cytosol]

90. L-arabinose transport via proton antiport (periplasm)
   L-Arabinose [cytosol] + H+ [periplasm] → H+ [cytosol] + L-Arabinose [periplasm]
   Genes: WP_083058116.1 or WP_083058169.1

91. L-arginine transport via ABC system (periplasm), EC 3.6.3.21
   ATP [cytosol] + H2O [cytosol] + L-Arginine [periplasm] → ADP [cytosol] + L-Arginine [cytosol] + H+ [cytosol] + Phosphate [cytosol]
   Genes: WP_083061405.1 and WP_083061998.1

92. L-arginine transport out via proton antiport (cytoplasm to periplasm)
   L-Arginine [cytosol] + H+ [periplasm] → H+ [cytosol] + L-Arginine [periplasm]
   Genes: WP_083056293.1

93. Arsenate reversible transport via symport (periplasm)
   H+ [periplasm] + Arsenate [periplasm] ⇌ Arsenate [cytosol] + H+ [cytosol]

94. Arsenate transporter via sodium antiport (periplasm)
   Arsenate [cytosol] + Sodium [periplasm] → Sodium [cytosol] + Arsenate [periplasm]
   Genes: WP_083054410.1

95. Glutathione export via ABC system (cytoplasm to periplasm)
   ATP [cytosol] + Reduced glutathione [cytosol] + H2O [cytosol] → ADP [cytosol] + H+ [cytosol] + Phosphate [cytosol] + Reduced glutathione [periplasm]

96. Reduced glutathione via ABC system (periplasm)
   ATP [cytosol] + H2O [cytosol] + Reduced glutathione [periplasm] → ADP [cytosol] + Reduced glutathione [cytosol] + H+ [cytosol] + Phosphate [cytosol]
   Genes: (WP_083058163.1 and WP_083058164.1 and WP_083058166.1 and WP_083058168.1) or (WP_083058164.1 and WP_083058166.1 and WP_083058168.1 and WP_083060120.1)

97. Lactose transport via proton aniport (periplasm)
   Lactose [cytosol] + H+ [periplasm] → H+ [cytosol] + Lactose [periplasm]
   Genes: WP_083058116.1 or WP_083058169.1

98. Lactose transport via proton symport (periplasm)
   H+ [periplasm] + Lactose [periplasm] ⇌ H+ [cytosol] + Lactose [cytosol]

99. L-lysine transport via ABC system (periplasm), EC 3.6.3.21
   ATP [cytosol] + H2O [cytosol] + L-Lysine [periplasm] → ADP [cytosol] + H+ [cytosol] + L-Lysine [cytosol] + Phosphate [cytosol]
   Genes: WP_083061405.1 and WP_083061998.1

100. L-lysine transport out via proton antiport (cytoplasm to periplasm)
   L-Lysine [cytosol] + H+ [periplasm] → H+ [cytosol] + L-Lysine [periplasm]
   Genes: WP_083056293.1

101. Melibiose transport in via symport (periplasm)
   H+ [periplasm] + Melibiose [periplasm] → H+ [cytosol] + Melibiose [cytosol]

102. Melibiose transport in via antiport (periplasm)
   Melibiose [cytosol] + H+ [periplasm] → H+ [cytosol] + Melibiose [periplasm]
   Genes: WP_083058116.1 or WP_083058169.1